Organism: Oryza sativa Japonica Group
Source: MapMan bin assignment (MapMan store resource 541)

Genes assigned to this bin (3):
- LOC4328441 (glycine cleavage system H protein 2, mitochondrial)
- LOC4341790 (glycine cleavage system H protein 2, mitochondrial)
- LOC4349114 (glycine cleavage system H protein, mitochondrial)

MapMan bin: Photosynthesis > photorespiration > glycine decarboxylase complex > lipoamide-containing component H-protein
Identifier: 1.3.4.4
Parent bin: Photosynthesis > photorespiration > glycine decarboxylase complex
